AMP biosynthesis via de novo pathway in Mycolicibacterium fallax

Class: Purine metabolism. Proteins placed by automatic annotation (unreviewed entries).

Sub-pathway: AMP from IMP
Step 1 of 2: adenylosuccinate synthase (EC 6.3.4.4). Genes: purA (AWC04_10890, A0A1X1RD26)
  IMP + L-aspartate + GTP = N(6)-(1,2-dicarboxyethyl)-AMP + GDP + phosphate + 2 H(+) [RHEA:15753]
Step 2 of 2: adenylosuccinate lyase (EC 4.3.2.2). Genes: AWC04_17595 (A0A1X1R3R3)
  N(6)-(1,2-dicarboxyethyl)-AMP = fumarate + AMP [RHEA:16853]
  (2S)-2-[5-amino-1-(5-phospho-beta-D-ribosyl)imidazole-4-carboxamido]succinate = 5-amino-1-(5-phospho-beta-D-ribosyl)imidazole-4-carboxamide + fumarate [RHEA:23920]
